Organism: Digitaria exilis
Source: MapMan bin assignment (PLAZA 5.0)

Genes assigned to this bin (2):
- Dexi5A01G0003240
- Dexi5B01G0003250

MapMan bin: External stimuli response > pathogen > defense mechanisms > systemic acquired resistance (SAR) > regulatory protein (NPR1)
Identifier: 26.9.3.1.1
Parent bin: External stimuli response > pathogen > defense mechanisms > systemic acquired resistance (SAR)
